MapMan bin: Vesicle trafficking > endocytic trafficking > Retromer-mediated protein recycling
Species: Physcomitrium patens
Database: MapMan bin assignment (PLAZA 5.0)
Identifier: 22.4.2
Parent bin: Vesicle trafficking > endocytic trafficking
Child terms with annotated genes: Vesicle trafficking > endocytic trafficking > Retromer-mediated protein recycling > Retromer complex (9); Vesicle trafficking > endocytic trafficking > Retromer-mediated protein recycling > regulatory factor (SNX1) (1); Vesicle trafficking > endocytic trafficking > Retromer-mediated protein recycling > regulatory factor (SNX2) (1); Vesicle trafficking > endocytic trafficking > Retromer-mediated protein recycling > BLOC-1 regulatory complex (2)

Vesicle trafficking > endocytic trafficking > Retromer-mediated protein recycling > Retromer complex (9):
- LOC112274149 (vacuolar protein sorting-associated protein 26A)
- LOC112274718 (vacuolar protein sorting-associated protein 26A)
- LOC112276168 (uncharacterized LOC112276168)
- LOC112278697 (vacuolar protein sorting-associated protein 35B)
- LOC112284197 (vacuolar protein sorting-associated protein 29)
- LOC112288925 (vacuolar protein sorting-associated protein 29)
- LOC112290675 (uncharacterized LOC112290675)
- LOC112294528 (vacuolar protein sorting-associated protein 35B)
- LOC112296058 (vacuolar protein sorting-associated protein 26B)

Vesicle trafficking > endocytic trafficking > Retromer-mediated protein recycling > regulatory factor (SNX1) (1):
- LOC112281723 (sorting nexin 1)

Vesicle trafficking > endocytic trafficking > Retromer-mediated protein recycling > regulatory factor (SNX2) (1):
LOC112278898

Vesicle trafficking > endocytic trafficking > Retromer-mediated protein recycling > BLOC-1 regulatory complex (2):
- LOC112272941 (biogenesis of lysosome-related organelles complex 1 subunit 1)
- LOC112273989 (uncharacterized LOC112273989)
